Organism: Thermotoga maritima MSB8. Proteins placed by automatic annotation (unreviewed entries).

Sub-pathway: CoA from (R)-pantothenate
Step 3 of 5: phosphopantothenoylcysteine decarboxylase (EC 4.1.1.36); phosphopantothenate--cysteine ligase (CTP) (EC 6.3.2.5). Genes: coaBC (TM_1687, Q9X213)
  N-[(R)-4-phosphopantothenoyl]-L-cysteine + H(+) = (R)-4'-phosphopantetheine + CO2 [RHEA:16793]
  (R)-4'-phosphopantothenate + L-cysteine + CTP = N-[(R)-4-phosphopantothenoyl]-L-cysteine + CMP + diphosphate + H(+) [RHEA:19397]

Pathway: coenzyme A biosynthesis (cofactor biosynthesis) in Thermotoga maritima MSB8.
